Protein biosynthesis > aminoacyl-tRNA synthetase activities > histidine-tRNA ligase
Phyllostachys edulis, MapMan bin assignment (PLAZA 5.0)

Identifier: 17.2.10
Parent bin: Protein biosynthesis > aminoacyl-tRNA synthetase activities

Genes assigned to this bin (4):
PH02Gene30100 PH02Gene35311 PH02Gene45386 PH02Gene20176
